8030 (GEMsforTrophicLevels): Arachidonic acid metabolism (part 2 of 2)
Organism: Salmo salar
136 reactions and 146 genes.

44. HMR_0976, EC 1.13.11.31
   5-oxo-ETE + 2 H+ + O2 -> 5-oxo-12-HETE + H2O  (cytosol)
   Genes: LOC100380705 or alox12
   Evidence: PMID 7929234, 1326548

45. Arachidonate 12-Lipoxygenase, EC 1.13.11.31
   2 5-oxo-ETE + O2 -> 2 5-oxo-12-HETE  (cytosol)
   Genes: LOC100380705 or alox12
   Evidence: PMID 1326548, 7929234

46. HMR_0988, EC 1.11.1.9
   15(S)-HETE + GSSG + H2O <-> 15(S)-HPETE + 2 GSH  (cytosol)
   Genes: ENSSSAG00000000155 or ENSSSAG00000024453 or LOC106577309 or gpx7 or LOC100194734 or ENSSSAG00000053364 or ENSSSAG00000056425 or gpx4a or LOC106614001 or ENSSSAG00000059436 or ENSSSAG00000063121 or ENSSSAG00000074242 or LOC106583190 or ENSSSAG00000080980

47. HMR_0991, EC 1.14.14.1
   15(S)-HPETE <-> 15H-11,12-EETA  (cytosol)
   Genes: ENSSSAG00000000247 or LOC106593341 or ENSSSAG00000003521 or ENSSSAG00000003527 or ENSSSAG00000003554 or ENSSSAG00000003565 or LOC106602293 or ENSSSAG00000008587 or LOC106593876 or ENSSSAG00000009434 or ENSSSAG00000009907 or LOC106594163 or LOC106592262 or LOC106610337 or LOC106605105 or LOC106576803 or ENSSSAG00000054672 or ENSSSAG00000054679 or LOC106587170 or LOC106577419 or cyp19a1b or LOC106562534 or LOC100136926 or cyp4t8 or LOC100136916 or LOC106568073

48. HMR_0992, EC 1.14.14.1
   11,12,15-THETA <-> 15H-11,12-EETA + H2O  (cytosol)
   Genes: ENSSSAG00000000247 or LOC106593341 or ENSSSAG00000003521 or ENSSSAG00000003527 or ENSSSAG00000003554 or ENSSSAG00000003565 or LOC106602293 or ENSSSAG00000008587 or LOC106593876 or ENSSSAG00000009434 or ENSSSAG00000009907 or LOC106594163 or LOC106592262 or LOC106610337 or LOC106605105 or LOC106576803 or ENSSSAG00000054672 or ENSSSAG00000054679 or LOC106587170 or LOC106577419 or cyp19a1b or LOC106562534 or LOC100136926 or cyp4t8 or LOC100136916 or LOC106568073

49. HMR_0993, EC 1.14.14.1
   11h-14,15-EETA <-> 15(S)-HPETE  (cytosol)
   Genes: ENSSSAG00000000247 or LOC106593341 or ENSSSAG00000003521 or ENSSSAG00000003527 or ENSSSAG00000003554 or ENSSSAG00000003565 or LOC106602293 or ENSSSAG00000008587 or LOC106593876 or ENSSSAG00000009434 or ENSSSAG00000009907 or LOC106594163 or LOC106592262 or LOC106610337 or LOC106605105 or LOC106576803 or ENSSSAG00000054672 or ENSSSAG00000054679 or LOC106587170 or LOC106577419 or cyp19a1b or LOC106562534 or LOC100136926 or cyp4t8 or LOC100136916 or LOC106568073

50. HMR_1010, EC 1.13.11.31
   14,15-DiHETE <-> 15(S)-HPETE  (cytosol)
   Genes: LOC100380705 or alox12
   Evidence: PMID 10224163

51. HMR_1015, EC 1.13.11.34
   15(S)-HPETE + O2 -> 5,6-epoxytetraene + H2O2  (cytosol)
   Genes: alox5a or LOC106613187
   Evidence: PMID 9870464, 11323741

52. HMR_1020, EC 3.3.2.9, 3.3.2.10
   5,6-epoxytetraene + H2O <-> lipoxin B4  (cytosol)
   Genes: LOC106611412 or ephx2 or ephx5
   Evidence: PMID 11323741, 9870464

53. HMR_1025, EC 3.3.2.9, 3.3.2.10
   5,6-epoxytetraene + H2O <-> lipoxin A4  (cytosol)
   Genes: LOC106611412 or ephx2 or ephx5
   Evidence: PMID 9870464, 11323741

54. Arachidonate 12-Lipoxygenase, EC 1.13.11.31
   12(S)-HPETE + 2 GSH -> 12(S)-HETE + GSSG + H2O  (cytosol)
   Genes: LOC100380705 or alox12

55. HMR_1040
   12(S)-HETE + NADP+ -> 12-oxoETE + H+ + NADPH  (cytosol)

56. HMR_1071, EC 1.14.13.30
   12(S)-HETE + H+ + NADPH + O2 -> 12,20-diHETE + H2O + NADP+  (cytosol)
   Genes: LOC106592262 or LOC106605105 or LOC106577419 or cyp4t8
   Evidence: PMID 3040745

57. HMR_1073, EC 1.13.11.31
   12(S)-HETE + 2 H+ + O2 -> 11,12-dihydroxy-(5E,7E,9E,14Z)-eicosatetraenoate + H2O  (cytosol)
   Genes: LOC100380705 or alox12

58. HMR_1074, EC 1.3.1.-
   12(S)-HETE + H+ + NADH <-> 12-hetre + NAD+  (cytosol)
   Genes: ENSSSAG00000009782 or ptgr1.1 or hsd17b12b or LOC106562710 or LOC106577824 or hsd17b12a

59. HMR_1075, EC 1.13.11.34
   12(S)-HETE + 2 H+ + O2 -> H2O + leukotriene B4  (cytosol)
   Genes: alox5a or LOC106613187
   Evidence: PMID 9837935, 2377602, 10224163

60. HMR_1050, EC 2.5.1.18
   GSH + hepoxilin A3 <-> hepoxilin A3-c  (cytosol)
   Genes: LOC100196661 or ENSSSAG00000003688 or LOC100136484 or gstz1 or ENSSSAG00000005037 or ENSSSAG00000005138 or ENSSSAG00000007239 or ENSSSAG00000007241 or LOC106576751 or ENSSSAG00000009684 or ENSSSAG00000013418 or LOC106611534 or LOC106611535 or mgst2 or ENSSSAG00000040877 or ENSSSAG00000040892 or ENSSSAG00000046168 or ptges or ENSSSAG00000053563 or gstr or LOC106600407 or gstt2 or LOC106569406 or hpgds or gsto1
   Evidence: PMID 9755286

61. HMR_1063, EC 1.13.11.31
   8(S)-HPETE + 2 GSH -> 8(S)-HETE + GSSG + H2O  (cytosol)
   Genes: LOC100380705 or alox12

62. Glutathione Peroxidase, EC 1.11.1.9
   5(S)-HPETE + 2 GSH -> 5(S)-HETE + GSSG + H2O  (mitochondria)
   Genes: ENSSSAG00000000155 or ENSSSAG00000024453 or LOC106577309 or gpx7 or LOC100194734 or ENSSSAG00000053364 or ENSSSAG00000056425 or gpx4a or LOC106614001 or ENSSSAG00000059436 or ENSSSAG00000063121 or ENSSSAG00000074242 or LOC106583190 or ENSSSAG00000080980

63. HMR_0964, EC 1.13.11.31
   5(S)-HETE + 2 H+ + O2 -> H2O + leukotriene B4  (mitochondria)
   Genes: LOC100380705 or alox12
   Evidence: PMID 1326548, 7929234

64. Carbonyl Reductase (NADPH), EC 1.1.1.184
   leukotriene B4 + NADP+ <-> H+ + NADPH + 5-oxo-12-HETE  (mitochondria)
   Genes: ENSSSAG00000003984 or LOC106563954 or zgc:101858 or ENSSSAG00000014680 or ENSSSAG00000059598 or ENSSSAG00000077830
   Evidence: PMID 1326548, 7929234

65. Carbonyl Reductase (NADPH), EC 1.1.1.184
   5(S)-HETE + NADP+ <-> H+ + NADPH + 5-oxo-ETE  (mitochondria)
   Genes: ENSSSAG00000003984 or LOC106563954 or zgc:101858 or ENSSSAG00000014680 or ENSSSAG00000059598 or ENSSSAG00000077830
   Evidence: PMID 1326548, 7929234

66. Arachidonate 12-Lipoxygenase, EC 1.13.11.31
   O2 + 2 5-oxo-ETE -> 2 5-oxo-12-HETE  (mitochondria)
   Evidence: PMID 1326548, 7929234

67. HMR_0967, EC 1.13.11.31
   5(S)-HETE + 2 H+ + O2 -> H2O + leukotriene B4  (endoplasmic reticulum)
   Genes: LOC100380705 or alox12
   Evidence: PMID 1326548, 7929234

68. Leukotriene-B4 20-Monooxygenase, EC 1.14.13.30
   H+ + leukotriene B4 + NADPH + O2 -> H2O + NADP+ + 5,12,20-TriHETE  (endoplasmic reticulum)
   Genes: LOC106592262 or LOC106605105 or cyp4t8
   Evidence: PMID 10224163, 2377602, 9837935

69. Leukotriene-B4 20-Monooxygenase, EC 1.14.13.30
   5,12-DiHETE + H+ + NADPH + O2 -> 5,12,20-TriHETE + H2O + NADP+  (cytosol)
   Genes: LOC106592262 or LOC106605105 or LOC106577419 or cyp4t8
   Evidence: PMID 9837935, 2377602, 10224163

70. HMR_0983, EC 1.13.11.33
   arachidonate + O2 -> 15(S)-HPETE  (cytosol)
   Genes: LOC106593018 or ENSSSAG00000051965 or loxe3

71. Arachidonate 15-Lipoxygenase, EC 1.13.11.33
   arachidonate + O2 -> 15(S)-HPETE  (nucleus)
   Genes: LOC106593018 or ENSSSAG00000051965 or loxe3

72. HMR_1011, EC 1.13.11.31
   14,15-DiHETE <-> 15(S)-HPETE  (nucleus)
   Genes: LOC100380705 or alox12
   Evidence: PMID 10224163

73. HMR_1016, EC 1.13.11.34
   15(S)-HPETE + O2 -> 5,6-epoxytetraene + H2O2  (nucleus)
   Genes: alox5a or LOC106613187
   Evidence: PMID 9870464, 11323741

74. HMR_1021, EC 3.3.2.9, 3.3.2.10
   5,6-epoxytetraene + H2O <-> lipoxin B4  (nucleus)
   Genes: LOC106611412 or ephx2 or ephx5
   Evidence: PMID 11323741, 9870464

75. HMR_1026, EC 3.3.2.9, 3.3.2.10
   5,6-epoxytetraene + H2O <-> lipoxin A4  (nucleus)
   Genes: LOC106611412 or ephx2 or ephx5
   Evidence: PMID 9870464, 11323741

76. Arachidonate 15-Lipoxygenase, EC 1.13.11.33
   arachidonate + O2 -> 15(S)-HPETE  (endoplasmic reticulum)
   Genes: LOC106593018 or ENSSSAG00000051965 or loxe3

77. HMR_1017, EC 1.13.11.34
   15(S)-HPETE + O2 -> 5,6-epoxytetraene + H2O2  (endoplasmic reticulum)
   Genes: alox5a or LOC106613187
   Evidence: PMID 9870464, 11323741

78. HMR_1022, EC 3.3.2.9, 3.3.2.10
   5,6-epoxytetraene + H2O <-> lipoxin B4  (endoplasmic reticulum)
   Genes: LOC106611412 or ephx2 or ephx5
   Evidence: PMID 11323741, 9870464

79. HMR_1027, EC 3.3.2.9, 3.3.2.10
   5,6-epoxytetraene + H2O <-> lipoxin A4  (endoplasmic reticulum)
   Genes: LOC106611412 or ephx2 or ephx5
   Evidence: PMID 9870464, 11323741

80. HMR_0989, EC 1.1.1.232
   15(S)-HETE + NADP+ -> 15-oxoETE + H+ + NADPH  (cytosol)

81. HMR_0990, EC 1.1.1.232
   15(S)-HETE + NAD+ -> 15-oxoETE + H+ + NADH  (cytosol)

82. HMR_0994, EC 1.14.14.1
   11,14,15-THETA <-> 11h-14,15-EETA + H2O  (cytosol)
   Genes: ENSSSAG00000000247 or LOC106593341 or ENSSSAG00000003521 or ENSSSAG00000003527 or ENSSSAG00000003554 or ENSSSAG00000003565 or LOC106602293 or ENSSSAG00000008587 or LOC106593876 or ENSSSAG00000009434 or ENSSSAG00000009907 or LOC106594163 or LOC106592262 or LOC106610337 or LOC106605105 or LOC106576803 or ENSSSAG00000054672 or ENSSSAG00000054679 or LOC106587170 or LOC106577419 or cyp19a1b or LOC106562534 or LOC100136926 or cyp4t8 or LOC100136916 or LOC106568073

83. HMR_0995, EC 1.14.99.1
   arachidonate + H+ + NADPH + O2 -> 15(R)-HETE + H2O + NADP+  (cytosol)
   Genes: LOC106599098 or pgh1 or LOC100136456 or LOC106583970 or ptgs1 or ptgs2b

84. HMR_0998, EC 1.13.11.34
   15(R)-HETE + O2 -> (5S,6S)-epoxy-(15R)-hydroxy-ETE + H2O  (cytosol)
   Genes: alox5a or LOC106613187
   Evidence: PMID 11323741, 9870464

85. HMR_1002, EC 3.3.2.9, 3.3.2.10
   (5S,6S)-epoxy-(15R)-hydroxy-ETE + H2O <-> 15-epi-lipoxin A4  (cytosol)
   Genes: LOC106611412 or ephx2 or ephx5
   Evidence: PMID 11323741, 9870464

86. HMR_1006, EC 3.3.2.9, 3.3.2.10
   (5S,6S)-epoxy-(15R)-hydroxy-ETE + H2O <-> 15-epi-lipoxin B4  (cytosol)
   Genes: LOC106611412 or ephx2 or ephx5
   Evidence: PMID 11323741, 9870464

87. HMR_0997, EC 1.14.99.1
   arachidonate + H+ + NADPH + O2 -> 15(R)-HETE + H2O + NADP+  (endoplasmic reticulum)
   Genes: LOC106599098 or pgh1 or LOC100136456 or LOC106583970 or ptgs1 or ptgs2b

88. HMR_1000, EC 1.13.11.34
   15(R)-HETE + O2 -> (5S,6S)-epoxy-(15R)-hydroxy-ETE + H2O  (endoplasmic reticulum)
   Genes: alox5a or LOC106613187
   Evidence: PMID 11323741, 9870464

89. HMR_1004, EC 3.3.2.9, 3.3.2.10
   (5S,6S)-epoxy-(15R)-hydroxy-ETE + H2O <-> 15-epi-lipoxin A4  (endoplasmic reticulum)
   Genes: LOC106611412 or ephx2 or ephx5
   Evidence: PMID 11323741, 9870464

90. HMR_1008, EC 3.3.2.9, 3.3.2.10
   (5S,6S)-epoxy-(15R)-hydroxy-ETE + H2O <-> 15-epi-lipoxin B4  (endoplasmic reticulum)
   Genes: LOC106611412 or ephx2 or ephx5
   Evidence: PMID 11323741, 9870464

91. HMR_1013, EC 1.13.11.34
   14,15-DiHETE + 2 H+ + O2 -> H2O + lipoxin B4  (cytosol)
   Genes: alox5a or LOC106613187
   Evidence: PMID 9870464, 11323741

92. HMR_1014, EC 1.13.11.34
   14,15-DiHETE + 2 H+ + O2 -> H2O + lipoxin B4  (nucleus)
   Genes: alox5a or LOC106613187
   Evidence: PMID 9870464, 11323741

93. HMR_1029, EC 1.13.11.31
   arachidonate + O2 -> 12(S)-HPETE  (cytosol)
   Genes: LOC100380705 or alox12

94. HMR_1041, EC 5.4.4.-
   12(S)-HPETE <-> hepoxilin B3  (cytosol)

95. HMR_1042
   H2O + hepoxilin B3 <-> trioxilin B3  (cytosol)

96. HMR_1043, EC 1.11.1.9
   12(S)-HPETE <-> hepoxilin A3  (cytosol)
   Genes: ENSSSAG00000000155 or ENSSSAG00000024453 or LOC106577309 or gpx7 or LOC100194734 or ENSSSAG00000053364 or ENSSSAG00000056425 or gpx4a or LOC106614001 or ENSSSAG00000059436 or ENSSSAG00000063121 or ENSSSAG00000074242 or LOC106583190 or ENSSSAG00000080980
   Evidence: PMID 9837935, 3942774, 2377602, 10224163

97. HMR_1055, EC 3.3.2.9, 3.3.2.10
   H2O + hepoxilin A3 <-> trioxilin A3  (cytosol)
   Genes: LOC106611412 or ephx2 or ephx5
   Evidence: PMID 3942774

98. HMR_1059, EC 1.14.13.30
   H+ + hepoxilin A3 + NADPH + O2 -> 20-OH-hepoxilin A3 + H2O + NADP+  (cytosol)
   Genes: LOC106592262 or LOC106605105 or LOC106577419 or cyp4t8
   Evidence: PMID 9837935, 2377602, 10224163

99. Arachidonate:Oxygen 12-Oxidoreductase, EC 1.13.11.31
   arachidonate + O2 -> 12(S)-HPETE  (extracellular)
   Genes: LOC100380705 or alox12

100. HMR_1045, EC 1.11.1.9
   12(S)-HPETE <-> hepoxilin A3  (extracellular)
   Genes: ENSSSAG00000000155 or ENSSSAG00000024453 or LOC106577309 or gpx7 or LOC100194734 or ENSSSAG00000053364 or ENSSSAG00000056425 or gpx4a or LOC106614001 or ENSSSAG00000059436 or ENSSSAG00000063121 or ENSSSAG00000074242 or LOC106583190 or ENSSSAG00000080980
   Evidence: PMID 9837935, 3942774, 2377602, 10224163

101. Arachidonate:Oxygen 12-Oxidoreductase, EC 1.13.11.31
   arachidonate + O2 -> 12(S)-HPETE  (endoplasmic reticulum)
   Genes: LOC100380705 or alox12

102. Arachidonate 12-Lipoxygenase, EC 1.13.11.31
   12(S)-HPETE + 2 GSH -> 12(S)-HETE + GSSG + H2O  (endoplasmic reticulum)
   Genes: LOC100380705 or alox12

103. HMR_1072, EC 1.14.13.30
   12(S)-HETE + H+ + NADPH + O2 -> 12,20-diHETE + H2O + NADP+  (endoplasmic reticulum)
   Genes: LOC106592262 or LOC106605105 or LOC106577419 or cyp4t8
   Evidence: PMID 3040745

104. Arachidonate 5-Lipoxygenase, EC 1.13.11.34
   12(S)-HETE + 2 H+ + O2 -> H2O + leukotriene B4  (endoplasmic reticulum)
   Genes: alox5a or LOC106613187
   Evidence: PMID 9837935, 2377602, 10224163

105. HMR_1049, EC 1.11.1.9
   12(S)-HPETE <-> hepoxilin A3  (endoplasmic reticulum)
   Genes: ENSSSAG00000000155 or ENSSSAG00000024453 or LOC106577309 or gpx7 or LOC100194734 or ENSSSAG00000053364 or ENSSSAG00000056425 or gpx4a or LOC106614001 or ENSSSAG00000059436 or ENSSSAG00000063121 or ENSSSAG00000074242 or LOC106583190 or ENSSSAG00000080980
   Evidence: PMID 9837935, 3942774, 2377602, 10224163

106. HMR_1053, EC 2.5.1.18
   GSH + hepoxilin A3 <-> hepoxilin A3-c  (endoplasmic reticulum)
   Genes: LOC100196661 or ENSSSAG00000003688 or LOC100136484 or gstz1 or ENSSSAG00000005037 or ENSSSAG00000005138 or ENSSSAG00000007239 or ENSSSAG00000007241 or LOC106576751 or ENSSSAG00000009684 or ENSSSAG00000013418 or LOC106611534 or LOC106611535 or mgst2 or ENSSSAG00000040877 or ENSSSAG00000040892 or ENSSSAG00000046168 or ptges or ENSSSAG00000053563 or gstr or LOC106600407 or gstt2 or LOC106569406 or hpgds or gsto1
   Evidence: PMID 9755286

107. HMR_1057, EC 3.3.2.9, 3.3.2.10
   H2O + hepoxilin A3 <-> trioxilin A3  (endoplasmic reticulum)
   Genes: LOC106611412 or ephx2 or ephx5
   Evidence: PMID 3942774

108. HMR_1061, EC 1.14.13.30
   H+ + hepoxilin A3 + NADPH + O2 -> 20-OH-hepoxilin A3 + H2O + NADP+  (endoplasmic reticulum)
   Genes: LOC106592262 or LOC106605105 or LOC106577419 or cyp4t8
   Evidence: PMID 9837935, 2377602, 10224163

109. HMR_1062, EC 1.13.11.31
   arachidonate + O2 -> 8(S)-HPETE  (cytosol)
   Genes: LOC100380705 or alox12

110. HMR_1064, EC 1.13.11.31
   arachidonate + O2 -> (11R)-HPETE  (cytosol)
   Genes: LOC100380705 or alox12

111. HMR_3015, EC 3.1.2.2, 3.1.2.22
   arachidonyl-CoA + H2O -> arachidonate + CoA + H+  (peroxisome)
   Genes: ENSSSAG00000005380 or acot7 or LOC106607018 or ENSSSAG00000054447 or ENSSSAG00000056105 or LOC106570032 or ENSSSAG00000068509 or LOC106588210 or ENSSSAG00000078167 or LOC106588481
   Evidence: PMID 10092594, 6151837

112. Arachidonate 15-Lipoxygenase, EC 1.13.11.33
   arachidonate + O2 -> 15(S)-HPETE  (peroxisome)
   Genes: LOC106593018 or ENSSSAG00000051965 or loxe3

113. HMR_1018, EC 1.13.11.34
   15(S)-HPETE + O2 -> 5,6-epoxytetraene + H2O2  (peroxisome)
   Genes: alox5a or LOC106613187
   Evidence: PMID 9870464, 11323741

114. HMR_1023, EC 3.3.2.9, 3.3.2.10
   5,6-epoxytetraene + H2O <-> lipoxin B4  (peroxisome)
   Genes: LOC106611412 or ephx2 or ephx5
   Evidence: PMID 11323741, 9870464

115. HMR_1028, EC 3.3.2.9, 3.3.2.10
   5,6-epoxytetraene + H2O <-> lipoxin A4  (peroxisome)
   Genes: LOC106611412 or ephx2 or ephx5
   Evidence: PMID 9870464, 11323741

116. HMR_0996, EC 1.14.99.1
   arachidonate + H+ + NADPH + O2 -> 15(R)-HETE + H2O + NADP+  (peroxisome)
   Genes: LOC106599098 or pgh1 or LOC100136456 or LOC106583970 or ptgs1 or ptgs2b

117. HMR_0999, EC 1.13.11.34
   15(R)-HETE + O2 -> (5S,6S)-epoxy-(15R)-hydroxy-ETE + H2O  (peroxisome)
   Genes: alox5a or LOC106613187
   Evidence: PMID 11323741, 9870464

118. HMR_1003, EC 3.3.2.9, 3.3.2.10
   (5S,6S)-epoxy-(15R)-hydroxy-ETE + H2O <-> 15-epi-lipoxin A4  (peroxisome)
   Genes: LOC106611412 or ephx2 or ephx5
   Evidence: PMID 11323741, 9870464

119. HMR_1007, EC 3.3.2.9, 3.3.2.10
   (5S,6S)-epoxy-(15R)-hydroxy-ETE + H2O <-> 15-epi-lipoxin B4  (peroxisome)
   Genes: LOC106611412 or ephx2 or ephx5
   Evidence: PMID 11323741, 9870464

120. HMR_1034, EC 1.13.11.31
   arachidonate + O2 -> 12(S)-HPETE  (peroxisome)
   Genes: LOC100380705 or alox12

121. HMR_1048, EC 1.11.1.9
   12(S)-HPETE <-> hepoxilin A3  (peroxisome)
   Genes: ENSSSAG00000000155 or ENSSSAG00000024453 or LOC106577309 or gpx7 or LOC100194734 or ENSSSAG00000053364 or ENSSSAG00000056425 or gpx4a or LOC106614001 or ENSSSAG00000059436 or ENSSSAG00000063121 or ENSSSAG00000074242 or LOC106583190 or ENSSSAG00000080980
   Evidence: PMID 9837935, 3942774, 2377602, 10224163

122. HMR_1054, EC 2.5.1.18
   GSH + hepoxilin A3 <-> hepoxilin A3-c  (peroxisome)
   Genes: LOC100196661 or ENSSSAG00000003688 or LOC100136484 or gstz1 or ENSSSAG00000005037 or ENSSSAG00000005138 or ENSSSAG00000007239 or ENSSSAG00000007241 or LOC106576751 or ENSSSAG00000009684 or ENSSSAG00000013418 or LOC106611534 or LOC106611535 or mgst2 or ENSSSAG00000040877 or ENSSSAG00000040892 or ENSSSAG00000046168 or ptges or ENSSSAG00000053563 or gstr or LOC106600407 or gstt2 or LOC106569406 or hpgds or gsto1
   Evidence: PMID 9755286

123. HMR_1058, EC 3.3.2.9, 3.3.2.10
   H2O + hepoxilin A3 <-> trioxilin A3  (peroxisome)
   Genes: LOC106611412 or ephx2 or ephx5
   Evidence: PMID 3942774

124. Arachidonate 5-Lipoxygenase, EC 1.13.11.34
   O2 + 15(R)-HETE -> H2O + (5S,6S)-epoxy-(15R)-hydroxy-ETE  (nucleus)
   Genes: alox5a or LOC106613187
   Evidence: PMID 11323741, 9870464

125. Unspecific Monooxygenase, EC 1.14.14.1
   arachidonate + FADH2 + O2 -> FAD + H2O + 11,12-EET  (endoplasmic reticulum)
   Genes: ENSSSAG00000000247 or LOC106593341 or ENSSSAG00000003521 or ENSSSAG00000003527 or ENSSSAG00000003554 or ENSSSAG00000003565 or ENSSSAG00000008587 or LOC106593876 or ENSSSAG00000009434 or ENSSSAG00000009907 or LOC106594163 or LOC106592262 or LOC106605105 or LOC106576803 or ENSSSAG00000054672 or ENSSSAG00000054679 or LOC106587170 or LOC106577419 or cyp19a1b or LOC106562534 or LOC100136926 or cyp4t8 or LOC100136916 or LOC106568073
   Evidence: PMID 8651708

126. Leukotriene-B4 20-Monooxygenase, EC 1.14.13.30
   5(S)-HETE + H+ + NADPH + O2 -> H2O + NADP+ + 20-hydroxy-5S-HETE  (endoplasmic reticulum)
   Genes: LOC106592262 or LOC106605105 or cyp4t8
   Evidence: PMID 1326548, 7929234

127. Arachidonate 5-Lipoxygenase, EC 1.13.11.34
   O2 + 2 5(S)-HETE -> 2 5,15-DiHETE  (nucleus)
   Genes: alox5a or LOC106613187
   Evidence: PMID 1326548, 7929234

128. Carbonyl Reductase (NADPH), EC 1.1.1.184
   NADP+ + 5(S)-HETE <-> H+ + NADPH + 5-oxo-ETE  (peroxisome)
   Genes: ENSSSAG00000003984 or LOC106563954 or zgc:101858 or ENSSSAG00000014680 or ENSSSAG00000059598 or ENSSSAG00000077830
   Evidence: PMID 1326548, 7929234

129. Arachidonate 12-Lipoxygenase, EC 1.13.11.31
   O2 + 2 5-oxo-ETE -> 2 5-oxo-12-HETE  (peroxisome)
   Evidence: PMID 1326548, 7929234

130. Carbonyl Reductase (NADPH), EC 1.1.1.184
   leukotriene B4 + NADP+ <-> H+ + NADPH + 5-oxo-12-HETE  (peroxisome)
   Genes: ENSSSAG00000003984 or LOC106563954 or zgc:101858 or ENSSSAG00000014680 or ENSSSAG00000059598 or ENSSSAG00000077830
   Evidence: PMID 1326548, 7929234

131. Arachidonate 5-Lipoxygenase, EC 1.13.11.34
   O2 + 2 12(S)-HETE -> 2 leukotriene B4  (nucleus)
   Genes: alox5a or LOC106613187
   Evidence: PMID 10224163, 2377602, 9837935

132. Glutathione Peroxidase, EC 1.11.1.9
   12(S)-HPETE <-> hepoxilin A3  (mitochondria)
   Genes: ENSSSAG00000024453 or LOC106577309 or LOC100194734 or gpx4a
   Evidence: PMID 10224163, 2377602, 3942774, 9837935

133. Glutathione Transferase, EC 2.5.1.18
   GSH + hepoxilin A3 <-> hepoxilin A3-c  (mitochondria)
   Genes: LOC100196661 or gstz1 or ENSSSAG00000005037 or ENSSSAG00000005138 or ENSSSAG00000007239 or ENSSSAG00000007241 or LOC106576751 or ENSSSAG00000013418 or ENSSSAG00000040877 or ENSSSAG00000040892
   Evidence: PMID 9755286

134. Glutathione Peroxidase, EC 1.11.1.9
   12(S)-HPETE <-> hepoxilin A3  (nucleus)
   Genes: LOC100194734 or gpx4a
   Evidence: PMID 10224163, 2377602, 3942774, 9837935

135. Arachidonate 12-Lipoxygenase, EC 1.13.11.31
   O2 + 2 5(S)-HETE -> 2 leukotriene B4  (nucleus)
   Evidence: PMID 1326548, 7929234

136. Arachidonate 12-Lipoxygenase, EC 1.13.11.31
   O2 + 2 5(S)-HETE -> 2 leukotriene B4  (peroxisome)
   Evidence: PMID 1326548, 7929234